Organism: Saccharopolyspora rhizosphaerae. Proteins placed by automatic annotation (unreviewed entries).

Member: 3-hydroxyacyl-CoA dehydrogenase (EC 1.1.1.35). Genes: EIL87_23550 (A0A3R8NTB4), EIL87_18915 (A0A426JNQ9)
  a (3S)-3-hydroxyacyl-CoA + NAD(+) = a 3-oxoacyl-CoA + NADH + H(+) [RHEA:22432]
Other members. Genes: EIL87_02490 (A0A3R8P5N1)

Pathway: fatty acid beta-oxidation (lipid metabolism) in Saccharopolyspora rhizosphaerae.
